Organism: Alkaliphilus metalliredigens QYMF. Proteins placed by automatic annotation (unreviewed entries).

Sub-pathway: acetate and pyruvate from L-glutamate
Step 1 of 4: methylaspartate mutase (EC 5.4.99.1). Genes: glmE (Amet_3415, A6TTM5), glmS (Amet_3416, A6TTM6)
  (2S,3S)-3-methyl-L-aspartate = L-glutamate [RHEA:12857]
Step 2 of 4: methylaspartate ammonia-lyase (EC 4.3.1.2). Genes: Amet_3414 (A6TTM4)
  (2S,3S)-3-methyl-L-aspartate = mesaconate + NH4(+) [RHEA:12829]

Pathway: L-glutamate degradation via mesaconate pathway (amino-acid degradation) in Alkaliphilus metalliredigens QYMF.
